Homologous recombination - Syntrophobacter fumaroxidans
KEGG pathway sfu03440
Organism: Syntrophobacter fumaroxidans (Prokaryotes > Bacteria > Thermodesulfobacteriota > Syntrophobacter)
Derived from the reference map by orthology, which does not show that the pathway is active here.
Class: Genetic Information Processing > Replication and repair

Homologous recombination (HR) is essential for the accurate repair of DNA double-strand breaks (DSBs), potentially lethal lesions. HR takes place in the late S-G2 phase of the cell cycle and involves the generation of a single-stranded region of DNA, followed by strand invasion, formation of a Holliday junction, DNA synthesis using the intact strand as a template, branch migration and resolution. It is investigated that RecA/Rad51 family proteins play a central role. The breast cancer susceptibility protein Brca2 and the RecQ helicase BLM (Bloom syndrome mutated) are tumor suppressors that maintain genome integrity, at least in part, through HR.

Genes
* Sfum_1234: Polyribonucleotide nucleotidyltransferase [K00962; EC 2.7.7.8]
* Sfum_0995: Holliday junction endonuclease RuvC [K01159; EC 3.1.21.10]
* Sfum_3184: primary replicative DNA helicase [K02314; EC 5.6.2.3]
* Sfum_1213: DNA primase [K02316; EC 2.7.7.101]
* Sfum_3790: DNA primase catalytic core, N-terminal domain [K02316; EC 2.7.7.101]
* Sfum_1612: DNA polymerase I [K02335; EC 2.7.7.7]
* Sfum_1225: DNA polymerase III, alpha subunit [K02337; EC 2.7.7.7]
* Sfum_2688: DNA polymerase III, beta subunit [K02338; EC 2.7.7.7]
* Sfum_1224: DNA polymerase III chi subunit [K02339; EC 2.7.7.7]
* Sfum_2086: DNA polymerase III, delta subunit [K02340; EC 2.7.7.7]
* Sfum_0156: DNA polymerase III, delta prime subunit [K02341; EC 2.7.7.7]
* Sfum_2789: DNA polymerase III, subunits gamma and tau [K02343; EC 2.7.7.7]
* Sfum_1595: single-strand DNA-binding protein [K03111]
* Sfum_2822: DNA repair protein SbcC/Rad50 [K03546]
* Sfum_2821: DNA repair protein SbcD/Mre11 [K03547]
* Sfum_0994: holliday junction DNA helicase RuvA [K03550]
* Sfum_0993: Holliday junction DNA helicase RuvB [K03551; EC 5.6.2.4]
* Sfum_2528: recombination protein RecA [K03553]
* Sfum_1909: helicase, RecD/TraA family [K03581; EC 3.1.11.5]
* Sfum_3789: hypothetical protein [K03581; EC 3.1.11.5]
* Sfum_3482: DNA repair protein RecO (recombination protein O) [K03584]
* Sfum_3096: DNA repair protein RecN (Recombination protein N) [K03631]
* Sfum_0502: ATP-dependent DNA helicase, Rep family [K03657; EC 5.6.2.4]
* Sfum_1434: primosomal protein N' [K04066; EC 5.6.2.4]
* Sfum_2791: recombination protein RecR [K06187]
* Sfum_3872: single-stranded-DNA-specific exonuclease [K07462; EC 3.1.-.-]
